Biotin biosynthesis in Vitreoscilla filiformis ATCC 15551

Genome GCF_002222655.1 (Betaproteobacteria); 7 of 8 orthologous groups present.

- UbiE, Ubiquinone/menaquinone biosynthesis C-methylase UbiE/MenG (COG2226): VITFI_RS02465 (WP_198301585.1, 237 aa), VITFI_RS04625 (WP_089415997.1, 194 aa), VITFI_RS05145 (WP_089416087.1, 233 aa), VITFI_RS06045 (WP_089416207.1, 217 aa), VITFI_RS13105 (WP_198301476.1, 251 aa), VITFI_RS15010 (WP_089417662.1, 243 aa)
- CypX, Cytochrome P450 (COG2124; EC 1.14.14.46): VITFI_RS14680 (WP_089417606.1, 450 aa), VITFI_RS16045 (WP_089418212.1, 472 aa), VITFI_RS16140 (WP_089417864.1, 391 aa)
- BioF, 7-keto-8-aminopelargonate synthetase (COG0156; EC 2.3.1.47): VITFI_RS14690 (WP_089417608.1, 412 aa)
- BioA, Adenosylmethionine-8-amino-7-oxononanoate aminotransferase (COG0161; EC 2.6.1.62): VITFI_RS08480 (WP_269768705.1, 453 aa), VITFI_RS10935 (WP_089416984.1, 461 aa), VITFI_RS14695 (WP_089418187.1, 482 aa)
- BioD, Dethiobiotin synthetase (COG0132; EC 6.3.3.3): VITFI_RS14685 (WP_089417607.1, 256 aa)
- BioB, Biotin synthase (COG0502; EC 2.8.1.6): VITFI_RS02345 (WP_089415645.1, 338 aa)
- BirA2, Biotin-protein ligase (COG0340; EC 6.3.4.15): VITFI_RS02865 (WP_198301590.1, 297 aa)
Not found in this genome: BioW (COG1424)
